# Valine, leucine and isoleucine biosynthesis - Branchiostoma belcheri (Belcher's lancelet)
KEGG pathway bbel00290
Organism: Branchiostoma belcheri (Belcher's lancelet) (Eukaryotes > Animals > other Chordates > Cephalochordates)
Derived from the reference map by orthology, which does not show that the pathway is active here.
Class: Metabolism > Amino acid metabolism

Reactions
* 3-Methyl-2-oxobutanoic acid => L-Valine. L-Valine + 2-Oxoglutarate <=> 3-Methyl-2-oxobutanoic acid + L-Glutamate (R01214, EC 2.6.1.42). Catalysed by branched-chain amino acid aminotransferase: 109481846.
* (S)-3-Methyl-2-oxopentanoic acid => L-Isoleucine. L-Isoleucine + 2-Oxoglutarate <=> (S)-3-Methyl-2-oxopentanoic acid + L-Glutamate (R02199, EC 2.6.1.42). Catalysed by branched-chain amino acid aminotransferase: 109481846.
* L-Threonine => 2-Oxobutanoate. L-Threonine <=> 2-Oxobutanoate + Ammonia (R00996, EC 4.3.1.19). Catalysed by threonine dehydratase: 109476108; L-serine/L-threonine ammonia-lyase: 109468864.
* L-Leucine <=> 4-Methyl-2-oxopentanoate. L-Leucine + 2-Oxoglutarate <=> 4-Methyl-2-oxopentanoate + L-Glutamate (R01090, EC 2.6.1.42). Catalysed by branched-chain amino acid aminotransferase: 109481846.
